RNA processing > pre-mRNA splicing > spliceosome assembly and disassembly > RNA helicase activities > RNA helicase (Prp28)
Selaginella moellendorffii, MapMan bin assignment (PLAZA 5.0)

Identifier: 16.2.7.1.3
Parent bin: RNA processing > pre-mRNA splicing > spliceosome assembly and disassembly > RNA helicase activities

Genes assigned to this bin (2):
- SMO143G0162
- SMO361G0015
